Organism: Triticum dicoccoides
Source: MapMan bin assignment (PLAZA 5.0)

Genes assigned to this bin (2):
- LOC119269645 (probable 3-deoxy-D-manno-octulosonic acid transferase, mitochondrial)
- TRIDC3BG059900

MapMan bin: Lipid metabolism > lipid A biosynthesis > 3-deoxy-D-manno-octulosonic acid (Kdo) transferase (KdtA)
Identifier: 5.6.6
Parent bin: Lipid metabolism > lipid A biosynthesis
